Organism: Pandoraea horticolens. Proteins placed by automatic annotation (unreviewed entries).

Sub-pathway: D-alanine from L-alanine
Step 1 of 1: alanine racemase (EC 5.1.1.1). Genes: dadX (PHO31112_04700, A0A5E4YQL5)
  L-alanine = D-alanine [RHEA:20249]

Pathway: D-alanine biosynthesis (amino-acid biosynthesis) in Pandoraea horticolens.
